Oxidoreductases: acting on the CH-OH group of donors (EC 1.1) in the metabolic network rhea_LEPIN of Leptospira interrogans serogroup Icterohaemorrhagiae serovar Lai (strain 56601)

- histidinol dehydrogenase: L-histidine + 2 NADH + 3 H(+) <=> L-histidinol + 2 NAD(+) + H2O [generic compartment 1]. Genes: LA_2515. EC 1.1.1.23
- shikimate dehydrogenase (NADP(+)): NADP(+) + shikimate <=> NADPH + H(+) + 3-dehydroshikimate [generic compartment 1]. Genes: LA_0638. EC 1.1.1.25
- 3-isopropylmalate dehydrogenase: NADH + CO2 + 4-methyl-2-oxopentanoate <=> NAD(+) + (2R,3S)-3-isopropylmalate [generic compartment 1]. Genes: LA_2152. EC 1.1.1.85
- ketol-acid reductoisomerase (NADP(+)): (2R,3R)-2,3-dihydroxy-3-methylpentanoate + NADP(+) <=> NADPH + H(+) + (S)-2-ethyl-2-hydroxy-3-oxobutanoate [generic compartment 1]. Genes: LA_4242. EC 1.1.1.86
- 1-deoxy-D-xylulose-5-phosphate reductoisomerase: NADP(+) + 2-C-methyl-D-erythritol 4-phosphate <=> NADPH + H(+) + 1-deoxy-D-xylulose 5-phosphate [generic compartment 1]. Genes: LA_3292. EC 1.1.1.267
- ketol-acid reductoisomerase (NADP(+)): (2S)-2-acetolactate + NADPH + H(+) <=> NADP(+) + (2R)-2,3-dihydroxy-3-methylbutanoate [generic compartment 1]. Genes: LA_4242. EC 1.1.1.86
- IMP dehydrogenase: IMP + NAD(+) + H2O <=> XMP + NADH + H(+) [generic compartment 1]. Genes: LA_1986. EC 1.1.1.205
- (S)-malate dehydrogenase (NAD(+), oxaloacetate-forming): NADH + H(+) + oxaloacetate <=> (S)-malate + NAD(+) [generic compartment 1]. Genes: LA_2139. EC 1.1.1.37
- glycerol-3-phosphate dehydrogenase [NAD(P)(+)]: NADH + H(+) + dihydroxyacetone phosphate <=> NAD(+) + sn-glycerol 3-phosphate [generic compartment 1]. Genes: LA_3939. EC 1.1.1.94
- glycerol-3-phosphate dehydrogenase [NAD(P)(+)]: NADP(+) + sn-glycerol 3-phosphate <=> NADPH + H(+) + dihydroxyacetone phosphate [generic compartment 1]. Genes: LA_3939. EC 1.1.1.94
